Carbon fixation in photosynthetic organisms - Limnospira indica
KEGG pathway lix00710
Organism: Limnospira indica (Prokaryotes > Bacteria > Cyanobacteriota > Limnospira)
Projected from a reference pathway through KEGG orthologs, so not all of it need apply to this organism.
Only part of this genome's gene assignments is listed here.
Class: Metabolism > Energy metabolism

CAM (Crassulacean acid metabolism), dark (module M00168, complete in this genome):
1) Phosphoenolpyruvate + CO2 => Oxaloacetate. Orthophosphate + Oxaloacetate <=> H2O + Phosphoenolpyruvate + CO2 (R00345, EC 4.1.1.31). Catalysed by phosphoenolpyruvate carboxylase: ppc (H2674_01405).
2) Oxaloacetate => (S)-Malate. (S)-Malate + NAD+ <=> Oxaloacetate + NADH + H+ (R00342, EC 1.1.1.37). Catalysed by malate dehydrogenase: mdh (H2674_13040).

Reductive pentose phosphate cycle (Calvin cycle) (module M00165, partly present):
1) CO2 + D-Ribulose 1,5-bisphosphate => 3-Phospho-D-glycerate. Reaction R00024.
2) 3-Phospho-D-glycerate => 3-Phospho-D-glyceroyl phosphate. Reaction R01512.
3) 3-Phospho-D-glyceroyl phosphate => D-Glyceraldehyde 3-phosphate. D-Glyceraldehyde 3-phosphate + Orthophosphate + NAD+ <=> 3-Phospho-D-glyceroyl phosphate + NADH + H+ (R01061, EC 1.2.1.12). Catalysed by glyceraldehyde 3-phosphate dehydrogenase (phosphorylating): gap (H2674_06455).
4) D-Glyceraldehyde 3-phosphate => Glycerone phosphate. Reaction R01015.
5) D-Glyceraldehyde 3-phosphate + Glycerone phosphate => D-Fructose 1,6-bisphosphate. D-Fructose 1,6-bisphosphate <=> Glycerone phosphate + D-Glyceraldehyde 3-phosphate (R01068, EC 4.1.2.13). Catalysed by fructose-bisphosphate aldolase, class II: fba (H2674_20380).
6) D-Fructose 1,6-bisphosphate => D-Fructose 6-phosphate. D-Fructose 1,6-bisphosphate + H2O <=> D-Fructose 6-phosphate + Orthophosphate (R00762, EC 3.1.3.11). Catalysed by fructose-1,6-bisphosphatase I: fbp (H2674_27280); fructose-1,6-bisphosphatase II / sedoheptulose-1,7-bisphosphatase: glpX (H2674_03505).
7) D-Fructose 6-phosphate + D-Glyceraldehyde 3-phosphate <=> D-Erythrose 4-phosphate + D-Xylulose 5-phosphate (R01067, EC 2.2.1.1). Catalysed by transketolase: tkt (H2674_04480).
8) D-Erythrose 4-phosphate + Glycerone phosphate => Sedoheptulose 1,7-bisphosphate. Sedoheptulose 1,7-bisphosphate <=> Glycerone phosphate + D-Erythrose 4-phosphate (R01829, EC 4.1.2.13). Catalysed by fructose-bisphosphate aldolase, class II: fba.
9) From the product of step 7: D-Erythrose 4-phosphate + D-Fructose 6-phosphate => Sedoheptulose 7-phosphate + D-Glyceraldehyde 3-phosphate. Reaction R08575.
10) From the product of step 8: Sedoheptulose 1,7-bisphosphate => Sedoheptulose 7-phosphate. Sedoheptulose 1,7-bisphosphate + H2O <=> Sedoheptulose 7-phosphate + Orthophosphate (R01845, EC 3.1.3.11, 3.1.3.37). Catalysed by fructose-1,6-bisphosphatase II / sedoheptulose-1,7-bisphosphatase: glpX.
11) Sedoheptulose 7-phosphate + D-Glyceraldehyde 3-phosphate <=> D-Ribose 5-phosphate + D-Xylulose 5-phosphate (R01641, EC 2.2.1.1). Catalysed by transketolase: tkt.
12) D-Ribose 5-phosphate <=> D-Ribulose 5-phosphate (R01056, EC 5.3.1.6). Catalysed by ribose 5-phosphate isomerase A: rpiA (H2674_03255).
13) From the product of step 11: D-Xylulose 5-phosphate => D-Ribulose 5-phosphate. Reaction R01529.
14) D-Ribulose 5-phosphate => D-Ribulose 1,5-bisphosphate. Reaction R01523.

Further reactions:
* Oxaloacetate => Phosphoenolpyruvate. ATP + Oxaloacetate <=> ADP + Phosphoenolpyruvate + CO2 (R00341, EC 4.1.1.49). Catalysed by phosphoenolpyruvate carboxykinase (ATP): pckA (H2674_06110).

Modules complete in this genome:
* CAM (Crassulacean acid metabolism), dark (M00168)
